Prostaglandin biosynthesis in Campylorhamphus procurvoides

Class: Lipid metabolism. Proteins placed by automatic annotation (unreviewed entries).

Member: prostaglandin-E synthase (EC 5.3.99.3). Genes: Ptges2 (CAMPRO_R03329, A0A851M3R7)
  prostaglandin H2 = prostaglandin E2 [RHEA:12893]
  prostaglandin H2 = (12S)-hydroxy-(5Z,8E,10E)-heptadecatrienoate + malonaldehyde [RHEA:48644]
Member. Genes: Ptgs1 (CAMPRO_R10748, A0A851N5A5)
  (9Z,12Z)-octadecadienoate + AH2 + O2 = (13S)-hydroxy-(9Z,11E)-octadecadienoate + A + H2O [RHEA:75451]
  (9Z,12Z)-octadecadienoate + AH2 + O2 = (13R)-hydroxy-(9Z,11E)-octadecadienoate + A + H2O [RHEA:75455]
  (9Z,12Z)-octadecadienoate + AH2 + O2 = (9R)-hydroxy-(10E,12Z)-octadecadienoate + A + H2O [RHEA:75447]
  (9Z,12Z)-octadecadienoate + AH2 + O2 = (9S)-hydroxy-(10E,12Z)-octadecadienoate + A + H2O [RHEA:75459]
Member. Genes: Ptgs2 (CAMPRO_R05507, A0A851N1D1)
  (9Z,12Z)-octadecadienoate + AH2 + O2 = (9S)-hydroxy-(10E,12Z)-octadecadienoate + A + H2O [RHEA:75459]
  (9Z,12Z)-octadecadienoate + AH2 + O2 = (9R)-hydroxy-(10E,12Z)-octadecadienoate + A + H2O [RHEA:75447]
  (9Z,12Z)-octadecadienoate + AH2 + O2 = (13S)-hydroxy-(9Z,11E)-octadecadienoate + A + H2O [RHEA:75451]
  (9Z,12Z)-octadecadienoate + AH2 + O2 = (13R)-hydroxy-(9Z,11E)-octadecadienoate + A + H2O [RHEA:75455]
